A KEGG organism pathway
Organism: Chiloscyllium punctatum (brownbanded bambooshark) (Eukaryotes > Animals > other Vertebrates > Cartilaginous fishes)
The steps and any description are KEGG's general ones. This genome's genes are matched to them by orthology.

Interactions and regulation (reference wiring, genes placed by orthology)
- rptor binds mtor.
- mtor binds mlst8.
- The complex of rptor + mtor + mlst8 inhibits the complex of ulk2 + atg13 + atg101 by phosphorylation.
- The complex of rptor + mtor + mlst8 activates igbp1.
- igbp1 activates ppp2cb/140492021 [PPP2C].
- ppp2cb/140492021 [PPP2C] inhibits the complex of ulk2 + atg13 + atg101 by dephosphorylation.
- ulk2 activates atg13.
- atg13 binds atg101.
- pik3c3 activates 1-Phosphatidyl-D-myo-inositol by phosphorylation.
- atg16l1 binds atg5.
- The complex of atg16l1 + atg5 indirectly activates gabarapb/gabarapl2.
- The complex of atg16l1 + atg5 activates atg3.
- atg3 activates gabarapb/gabarapl2.
- atg4da group (atg4da, atg4b, atg4c, atg4a) activates gabarapb/gabarapl2.
- atg4da group inhibits the complex of gabarapb/gabarapl2 + Phosphatidylethanolamine.
- atg7 activates gabarapb/gabarapl2.

Genes
- pik3c3 (140478677): phosphatidylinositol 3-kinase [K00914; EC 2.7.1.137]
- ppp2cb (140485613): serine/threonine-protein phosphatase 2A catalytic subunit [K04382; EC 3.1.3.16]
- 140492021: serine/threonine-protein phosphatase 2A catalytic subunit [K04382; EC 3.1.3.16]
- mtor (140487149): serine/threonine-protein kinase mTOR [K07203; EC 2.7.11.1]
- rptor (140464076): regulatory associated protein of mTOR [K07204]
- mlst8 (140464287): target of rapamycin complex subunit LST8 [K08266]
- ulk2 (140491574): serine/threonine-protein kinase ULK2 [K08269; EC 2.7.11.1]
- atg13 (140493480): autophagy-related protein 13 [K08331]
- pik3r4 (140464961): phosphoinositide-3-kinase, regulatory subunit 4 [K08333; EC 2.7.11.1]
- becn1 (140465775): beclin [K08334]
- atg7 (140483718): ubiquitin-like modifier-activating enzyme ATG7 [K08337]
- atg5 (140458339): autophagy-related protein 5 [K08339]
- gabarapb (140492632): GABA(A) receptor-associated protein [K08341]
- gabarapl2 (140496372): GABA(A) receptor-associated protein [K08341]
- atg4da (140468197): cysteine protease ATG4 [K08342; EC 3.4.22.-]
- atg4b (140479164): cysteine protease ATG4 [K08342; EC 3.4.22.-]
- atg4c (140479807): cysteine protease ATG4 [K08342; EC 3.4.22.-]
- atg4a (140496017): cysteine protease ATG4 [K08342; EC 3.4.22.-]
- atg3 (140486266): ubiquitin-like-conjugating enzyme ATG3 [K08343]
- igbp1 (140495974): immunoglobulin-binding protein 1 [K17606]
- atg10 (140483814): ubiquitin-like-conjugating enzyme ATG10 [K17888]
- atg16l1 (140479092): autophagy-related protein 16-1 [K17890]
- atg9b (140476826): autophagy-related protein 9 [K17907]
- atg9a (140482512): autophagy-related protein 9 [K17907]
- wipi1 (140464022): autophagy-related protein 18 [K17908]
- wipi2 (140464353): autophagy-related protein 18 [K17908]
- atg101 (140486488): autophagy-related protein 101 [K19730]

The pathway described above: Autophagy - other - Chiloscyllium punctatum (brownbanded bambooshark)
KEGG pathway cpun04136
Class: Cellular Processes > Transport and catabolism

Autophagy is a degradative pathway for the removal of cytoplasmic materials in eukaryotic cells, and is characterized by the formation of a double-membrane structure called the autophagosome, either in a housekeeping capacity or during stress and senescence. The process of autophagy could be divided into several stages: induction, vesicle nucleation, elongation and closure, and fusion and digestion. Most essential autophagic machineries are conserved throughout eukaryotes (see map04140 for animals and map04138 for fungi). This map is for other eukaryotes including plants and protists, where autophagy related genes (ATGs) play similar roles in the life cycle. However, autophagy has been relatively less studied in lower eukaryotes.
